Menaquinone biosynthesis in Texcoconibacillus texcoconensis

Class: Quinol/quinone metabolism. Proteins placed by automatic annotation (unreviewed entries).

Sub-pathway: menaquinol from 1,4-dihydroxy-2-naphthoate
Step 2 of 2: demethylmenaquinone methyltransferase (EC 2.1.1.163). Genes: menG (HNQ41_001059, A0A840QND6)
  a 2-demethylmenaquinol + S-adenosyl-L-methionine = a menaquinol + S-adenosyl-L-homocysteine + H(+) [RHEA:42640]

Not placed at a step:
Member: o-succinylbenzoate synthase (EC 4.2.1.113). Genes: menC (HNQ41_002073, A0A840QRC9)
  (1R,6R)-6-hydroxy-2-succinyl-cyclohexa-2,4-diene-1-carboxylate = 2-succinylbenzoate + H2O [RHEA:10196]
Member: futalosine hydrolase (EC 3.2.2.26). Genes: mqnB (HNQ41_002478, A0A840QSE4)
  futalosine + H2O = dehypoxanthine futalosine + hypoxanthine [RHEA:25904]
Member: aminodeoxyfutalosine synthase (EC 2.5.1.120). Genes: mqnE (HNQ41_001741, A0A840QQ99)
  3-[(1-carboxyvinyl)-oxy]benzoate + S-adenosyl-L-methionine + H2O = 6-amino-6-deoxyfutalosine + hydrogencarbonate + L-methionine + H(+) [RHEA:33075]
Member: cyclic dehypoxanthinyl futalosine synthase (EC 1.21.98.1). Genes: mqnC (HNQ41_000850, A0A840QMW5)
  dehypoxanthine futalosine + S-adenosyl-L-methionine = cyclic dehypoxanthinylfutalosinate + 5'-deoxyadenosine + L-methionine + H(+) [RHEA:33083]
Member: 5,8-dihydroxy-2-naphthoate synthase (EC 4.1.99.29). Genes: mqnD (HNQ41_002477, A0A840QSJ1)
  cyclic dehypoxanthinylfutalosinate = 1,4-dihydroxy-6-naphthoate + dihydroxyacetone [RHEA:33087]
Member: chorismate dehydratase (EC 4.2.1.151). Genes: mqnA (HNQ41_001056, A0A840QNI1)
  chorismate = 3-[(1-carboxyvinyl)-oxy]benzoate + H2O [RHEA:40051]
Other members. Genes: HNQ41_001919 (A0A840QQU8)
